Organism: Micromonas commoda
Source: MapMan bin assignment (PLAZA 5.0)

Genes assigned to this bin (1):
- MCO01G447

MapMan bin: Protein biosynthesis > ribosome biogenesis > large ribosomal subunit (LSU) > LSU proteome > component RPL12
Identifier: 17.1.2.1.12
Parent bin: Protein biosynthesis > ribosome biogenesis > large ribosomal subunit (LSU) > LSU proteome
